Carbon fixation in photosynthetic organisms - Orbus mooreae
KEGG pathway omo00710
Organism: Orbus mooreae (Prokaryotes > Bacteria > other Gammaproteobacteria > Orbus)
The steps and any description are KEGG's general ones. This genome's genes are matched to them by orthology.
Class: Metabolism > Energy metabolism

## Reductive pentose phosphate cycle (Calvin cycle) (module M00165, partly present)
(1) CO2 + D-Ribulose 1,5-bisphosphate => 3-Phospho-D-glycerate. Reaction R00024. No gene is listed for this step.
(2) 3-Phospho-D-glycerate => 3-Phospho-D-glyceroyl phosphate. ATP + 3-Phospho-D-glycerate <=> ADP + 3-Phospho-D-glyceroyl phosphate (R01512, EC 2.7.2.3). Catalysed by phosphoglycerate kinase: pgk (RHO11_08455).
(3) 3-Phospho-D-glyceroyl phosphate => D-Glyceraldehyde 3-phosphate. D-Glyceraldehyde 3-phosphate + Orthophosphate + NAD+ <=> 3-Phospho-D-glyceroyl phosphate + NADH + H+ (R01061, EC 1.2.1.12). Catalysed by glyceraldehyde 3-phosphate dehydrogenase (phosphorylating): gapA (RHO11_00675).
(4) D-Glyceraldehyde 3-phosphate <=> Glycerone phosphate (R01015, EC 5.3.1.1). Catalysed by triosephosphate isomerase (TIM): tpiA (RHO11_00485).
(5) D-Glyceraldehyde 3-phosphate + Glycerone phosphate => D-Fructose 1,6-bisphosphate. D-Fructose 1,6-bisphosphate <=> Glycerone phosphate + D-Glyceraldehyde 3-phosphate (R01068, EC 4.1.2.13). Catalysed by fructose-bisphosphate aldolase, class II: fbaA (RHO11_08460).
(6) D-Fructose 1,6-bisphosphate => D-Fructose 6-phosphate. D-Fructose 1,6-bisphosphate + H2O <=> D-Fructose 6-phosphate + Orthophosphate (R00762, EC 3.1.3.11). Catalysed by fructose-1,6-bisphosphatase I: fbp (RHO11_03990).
(7) D-Fructose 6-phosphate + D-Glyceraldehyde 3-phosphate <=> D-Erythrose 4-phosphate + D-Xylulose 5-phosphate (R01067, EC 2.2.1.1). Catalysed by transketolase: tkt (RHO11_00170), RHO11_11820, RHO11_11825.
(8) D-Erythrose 4-phosphate + Glycerone phosphate => Sedoheptulose 1,7-bisphosphate. Sedoheptulose 1,7-bisphosphate <=> Glycerone phosphate + D-Erythrose 4-phosphate (R01829, EC 4.1.2.13). Catalysed by fructose-bisphosphate aldolase, class II: fbaA.
(9) From the product of step 7: D-Erythrose 4-phosphate + D-Fructose 6-phosphate => Sedoheptulose 7-phosphate + D-Glyceraldehyde 3-phosphate. Sedoheptulose 7-phosphate + D-Glyceraldehyde 3-phosphate <=> D-Erythrose 4-phosphate + D-Fructose 6-phosphate (R08575, EC 2.2.1.2). Catalysed by transaldolase: tal (RHO11_00175).
(10) From the product of step 8: Sedoheptulose 1,7-bisphosphate => Sedoheptulose 7-phosphate. Reaction R01845. No gene is listed for this step.
(11) Sedoheptulose 7-phosphate + D-Glyceraldehyde 3-phosphate <=> D-Ribose 5-phosphate + D-Xylulose 5-phosphate (R01641, EC 2.2.1.1). Catalysed by transketolase: tkt, RHO11_11820, RHO11_11825.
(12) D-Ribose 5-phosphate <=> D-Ribulose 5-phosphate (R01056, EC 5.3.1.6). Catalysed by ribose 5-phosphate isomerase A: rpiA (RHO11_09060); ribose 5-phosphate isomerase B: rpiB (RHO11_00180), RHO11_03455, RHO11_10820.
(13) From the product of step 11: D-Xylulose 5-phosphate => D-Ribulose 5-phosphate. D-Ribulose 5-phosphate <=> D-Xylulose 5-phosphate (R01529, EC 5.1.3.1). Catalysed by ribulose-phosphate 3-epimerase: rpe (RHO11_08015), RHO11_09155, RHO11_10565.
(14) D-Ribulose 5-phosphate => D-Ribulose 1,5-bisphosphate. Reaction R01523. No gene is listed for this step.

## Further reactions
Phosphoenolpyruvate => Oxaloacetate. Orthophosphate + Oxaloacetate <=> H2O + Phosphoenolpyruvate + CO2 (R00345, EC 4.1.1.31). Catalysed by phosphoenolpyruvate carboxylase: ppc (RHO11_09455).
